Organism: Phytohabitans houttuyneae. Proteins placed by automatic annotation (unreviewed entries).

Member: molybdopterin molybdotransferase (EC 2.10.1.1). Genes: Phou_041130 (A0A6V8K445), Phou_046330 (A0A6V8K5G6), Phou_037710 (A0A6V8KAV7)
  adenylyl-molybdopterin + molybdate = Mo-molybdopterin + AMP + H(+) [RHEA:35047]
Member: GTP 3',8-cyclase (EC 4.1.99.22). Genes: moaA (Phou_041230, A0A6V8K454)
  GTP + AH2 + S-adenosyl-L-methionine = (8S)-3',8-cyclo-7,8-dihydroguanosine 5'-triphosphate + 5'-deoxyadenosine + L-methionine + A + H(+) [RHEA:49576]
Member: cyclic pyranopterin monophosphate synthase (EC 4.6.1.17). Genes: moaC (Phou_041110, A0A6V8KBY6)
  (8S)-3',8-cyclo-7,8-dihydroguanosine 5'-triphosphate = cyclic pyranopterin phosphate + diphosphate [RHEA:49580]

Pathway: molybdopterin biosynthesis (cofactor biosynthesis) in Phytohabitans houttuyneae.
